1,6-anhydro-N-acetylmuramate degradation in Litoreibacter ponti

Class: Amino-sugar metabolism. Proteins placed by automatic annotation (unreviewed entries).

Member: anhydro-N-acetylmuramic acid kinase (EC 2.7.1.170). Genes: anmK (C8N43_3103, A0A2T6BDZ8)
  1,6-anhydro-N-acetyl-beta-muramate + ATP + H2O = N-acetyl-D-muramate 6-phosphate + ADP + H(+) [RHEA:24952]
